Organism: Lipotes vexillifer. Proteins placed by automatic annotation (unreviewed entries).

Sub-pathway: CTP from UDP
Step 2 of 2: CTP synthase (glutamine hydrolyzing) (EC 6.3.4.2). Genes: CTPS1 (A0A340X3G9), CTPS2 (A0A340X761)
  UTP + L-glutamine + ATP + H2O = CTP + L-glutamate + ADP + phosphate + 2 H(+) [RHEA:26426]

Pathway: CTP biosynthesis via de novo pathway (pyrimidine metabolism) in Lipotes vexillifer.
